Organism: Triticum turgidum
Source: MapMan bin assignment (PLAZA 5.0)

Genes assigned to this bin (6):
TRITD2Bv1G183300, TRITD1Av1G112530, TRITD6Av1G152460, TRITD1Bv1G112270, TRITD2Av1G220940, TRITD6Bv1G138700

MapMan bin: RNA processing > RNA surveillance > mRNA deadenylation-dependent decay > mRNA helicase (DHH1/DDX6)
Identifier: 16.4.2.6
Parent bin: RNA processing > RNA surveillance > mRNA deadenylation-dependent decay
